Ubiquinone biosynthesis in Pseudaminobacter salicylatoxidans

Class: Cofactor biosynthesis. Proteins placed by automatic annotation (unreviewed entries).

Member: 4-hydroxybenzoate polyprenyltransferase (EC 2.5.1.39). Genes: ubiA (C7441_103310, A0A316C6W4)
  all-trans-octaprenyl diphosphate + 4-hydroxybenzoate = 4-hydroxy-3-(all-trans-octaprenyl)benzoate + diphosphate [RHEA:27782]
Member: 2-methoxy-6-polyprenyl-1,4-benzoquinol methylase (EC 2.1.1.201); demethylmenaquinone methyltransferase (EC 2.1.1.163). Genes: ubiE (C7441_106173, A0A316C8A5)
  a 2-methoxy-6-(all-trans-polyprenyl)benzene-1,4-diol + S-adenosyl-L-methionine = a 5-methoxy-2-methyl-3-(all-trans-polyprenyl)benzene-1,4-diol + S-adenosyl-L-homocysteine + H(+) [RHEA:28286]
  a 2-demethylmenaquinol + S-adenosyl-L-methionine = a menaquinol + S-adenosyl-L-homocysteine + H(+) [RHEA:42640]
Member: 3-demethylubiquinol 3-O-methyltransferase (EC 2.1.1.64); 2-polyprenyl-6-hydroxyphenol methylase (EC 2.1.1.222). Genes: ubiG (C7441_10428, A0A316C625)
  a 3-demethylubiquinol + S-adenosyl-L-methionine = a ubiquinol + S-adenosyl-L-homocysteine + H(+) [RHEA:44380]
  a 3-(all-trans-polyprenyl)benzene-1,2-diol + S-adenosyl-L-methionine = a 2-methoxy-6-(all-trans-polyprenyl)phenol + S-adenosyl-L-homocysteine + H(+) [RHEA:31411]
Other members. Genes: C7441_12240 (A0A316BPT3), C7441_106174 (A0A316C3R3), C7441_102149 (A0A316CU95)
